FMN biosynthesis in Natrialba asiatica DSM 12278

Class: Cofactor biosynthesis. Proteins placed by automatic annotation (unreviewed entries).

Sub-pathway: FMN from riboflavin (CTP route)
Step 1 of 1: CTP-dependent riboflavin kinase (EC 2.7.1.161). Genes: ribK (C481_06157, M0AXL3)
  riboflavin + CTP = CDP + FMN + H(+) [RHEA:25021]
